DNA replication - Salinimonas sediminis
KEGG pathway salm03030
Organism: Salinimonas sediminis (Prokaryotes > Bacteria > other Gammaproteobacteria > Salinimonas)
The steps and any description are KEGG's general ones. This genome's genes are matched to them by orthology.
Class: Genetic Information Processing > Replication and repair

A complex network of interacting proteins and enzymes is required for DNA replication. Generally, DNA replication follows a multistep enzymatic pathway. At the DNA replication fork, a DNA helicase (DnaB or MCM complex) precedes the DNA synthetic machinery and unwinds the duplex parental DNA in cooperation with the SSB or RPA. On the leading strand, replication occurs continuously in a 5 to 3 direction, whereas on the lagging strand, DNA replication occurs discontinuously by synthesis and joining of short Okazaki fragments. In prokaryotes, the leading strand replication apparatus consists of a DNA polymerase (pol III core), a sliding clamp (beta), and a clamp loader (gamma delta complex). The DNA primase (DnaG) is needed to form RNA primers. Normally, during replication of the lagging-strand DNA template, an RNA primer is removed either by an RNase H or by the 5 to 3 exonuclease activity of DNA pol I, and the DNA ligase joins the Okazaki fragments. In eukaryotes, three DNA polymerases (alpha, delta, and epsilon) have been identified. DNA primase forms a permanent complex with DNA polymerase alpha. PCNA and RFC function as a clamp and a clamp loader. FEN 1 and RNase H1 remove the RNA from the Okazaki fragments and DNA ligase I joins the DNA.

Genes
* D0Y50_05265: DNA polymerase III subunit epsilon [K02342; EC 2.7.7.7]
* D0Y50_07795: DNA polymerase III subunit epsilon [K02342; EC 2.7.7.7]
* D0Y50_16420: 3'-5' exonuclease [K02342; EC 2.7.7.7]
* D0Y50_04425: DNA polymerase III subunit alpha [K02337; EC 2.7.7.7]
* holB (D0Y50_07975): DNA polymerase III subunit delta' [K02341; EC 2.7.7.7]
* holA (D0Y50_08620): DNA polymerase III subunit delta [K02340; EC 2.7.7.7]
* D0Y50_15290: DNA polymerase III subunit chi [K02339; EC 2.7.7.7]
* D0Y50_19400: DNA polymerase III subunit beta [K02338; EC 2.7.7.7]
* D0Y50_17720: replicative DNA helicase [K02314; EC 5.6.2.3]
* D0Y50_02850: DNA primase [K02316; EC 2.7.7.101]
* ssb (D0Y50_18275): single-stranded DNA-binding protein [K03111]
* D0Y50_07790: ribonuclease HI [K03469; EC 3.1.26.4]
* D0Y50_04420: ribonuclease HII [K03470; EC 3.1.26.4]
* D0Y50_19325: DNA polymerase I [K02335; EC 2.7.7.7]
* ligA (D0Y50_08840): NAD-dependent DNA ligase LigA [K01972; EC 6.5.1.2]
* D0Y50_00855: DNA polymerase III subunit epsilon [K02342; EC 2.7.7.7]
